# Carbohydrate metabolism > starch metabolism > degradation > sugar translocation > maltose transporter (MEX)

Organism: Saccharum spontaneum
Source: MapMan bin assignment (PLAZA 5.0)

Genes assigned to this bin (4):
Sspon.05G0023410-1B, Sspon.05G0023410-3D, Sspon.05G0023410-2C, Sspon.05G0023410-1P

Identifier: 3.2.3.4.1
Parent bin: Carbohydrate metabolism > starch metabolism > degradation > sugar translocation
